Pathway: Peptidoglycan biosynthesis - Brucella canis ATCC 23365
KEGG pathway bcs00550
Organism: Brucella canis ATCC 23365 (Prokaryotes > Bacteria > Alphaproteobacteria > Brucella)
Genes are placed on KEGG's reference pathway by orthology. The organism may not use every step.
Class: Metabolism > Glycan biosynthesis and metabolism

Peptidoglycan is a macromolecule made of long aminosugar strands cross-linked by short peptides. It forms the cell wall in bacteria surrounding the cytoplasmic membrane. The glycan strands are typically comprised of repeating N-acetylglucosamine (GlcNAc) and N-acetylmuramic acid (MurNAc) disaccharides. Each MurNAc is linked to a peptide of three to five amino acid residues. Disaccharide subunits are first assembled on the cytoplasmic side of the bacterial membrane on a polyisoprenoid anchor (lipid I and II). Polymerization of disaccharide subunits by transglycosylases and cross-linking of glycan strands by transpeptidases occur on the other side of the membrane. Bacterial cell wall biosynthesis inhibitors form a major class of antibiotics.

Reactions
* UDP-N-acetyl-alpha-D-glucosamine => UDP-N-acetyl-3-(1-carboxyvinyl)-D-glucosamine. Phosphoenolpyruvate + UDP-N-acetyl-alpha-D-glucosamine <=> UDP-N-acetyl-3-(1-carboxyvinyl)-D-glucosamine + Orthophosphate (R00660, EC 2.5.1.7). Catalysed by UDP-N-acetylglucosamine 1-carboxyvinyltransferase: murA (BCAN_A0258).
* UDP-N-acetyl-3-(1-carboxyvinyl)-D-glucosamine => UDP-N-acetylmuramate. UDP-N-acetylmuramate + NAD+ <=> UDP-N-acetyl-3-(1-carboxyvinyl)-D-glucosamine + NADH + H+ (R03191, EC 1.3.1.98). Catalysed by UDP-N-acetylmuramate dehydrogenase: murB (BCAN_A1462).
* UDP-N-acetylmuramate => UDP-N-acetylmuramoyl-L-alanine. ATP + UDP-N-acetylmuramate + L-Alanine <=> ADP + Orthophosphate + UDP-N-acetylmuramoyl-L-alanine (R03193, EC 6.3.2.8). Catalysed by UDP-N-acetylmuramate--alanine ligase: murC (BCAN_A1463).
* UDP-N-acetylmuramoyl-L-alanine => UDP-N-acetylmuramoyl-L-alanyl-D-glutamate. ATP + UDP-N-acetylmuramoyl-L-alanine + D-Glutamate <=> ADP + Orthophosphate + UDP-N-acetylmuramoyl-L-alanyl-D-glutamate (R02783, EC 6.3.2.9). Catalysed by UDP-N-acetylmuramoylalanine--D-glutamate ligase: murD (BCAN_A1466).
* UDP-N-acetylmuramoyl-L-alanyl-gamma-D-glutamyl-L-lysine + D-Alanyl-D-alanine => UDPMurNAc(oyl-L-Ala-D-gamma-Glu-L-Lys-D-Ala-D-Ala). ATP + UDP-N-acetylmuramoyl-L-alanyl-gamma-D-glutamyl-L-lysine + D-Alanyl-D-alanine <=> ADP + Orthophosphate + UDPMurNAc(oyl-L-Ala-D-gamma-Glu-L-Lys-D-Ala-D-Ala) (R04573, EC 6.3.2.10). Catalysed by UDP-N-acetylmuramoyl-tripeptide--D-alanyl-D-alanine ligase: murF (BCAN_A1468).
* UDPMurNAc(oyl-L-Ala-D-gamma-Glu-L-Lys-D-Ala-D-Ala) + di-trans,poly-cis-Undecaprenyl phosphate => MurAc(oyl-L-Ala-D-gamma-Glu-L-Lys-D-Ala-D-Ala)-diphospho-undecaprenol. UDPMurNAc(oyl-L-Ala-D-gamma-Glu-L-Lys-D-Ala-D-Ala) + di-trans,poly-cis-Undecaprenyl phosphate <=> UMP + MurAc(oyl-L-Ala-D-gamma-Glu-L-Lys-D-Ala-D-Ala)-diphospho-undecaprenol (R05629, EC 2.7.8.13). Catalysed by phospho-N-acetylmuramoyl-pentapeptide-transferase: mraY (BCAN_A1467).
* MurAc(oyl-L-Ala-D-gamma-Glu-L-Lys-D-Ala-D-Ala)-diphospho-undecaprenol => Undecaprenyl-diphospho-N-acetylmuramoyl-(N-acetylglucosamine)-L-alanyl-gamma-D-glutamyl-L-lysyl-D-alanyl-D-alanine. MurAc(oyl-L-Ala-D-gamma-Glu-L-Lys-D-Ala-D-Ala)-diphospho-undecaprenol + UDP-N-acetyl-alpha-D-glucosamine <=> Undecaprenyl-diphospho-N-acetylmuramoyl-(N-acetylglucosamine)-L-alanyl-gamma-D-glutamyl-L-lysyl-D-alanyl-D-alanine + UDP (R05662, EC 2.4.1.227). Catalysed by UDP-N-acetylglucosamine--N-acetylmuramyl-(pentapeptide) pyrophosphoryl-undecaprenol N-acetylglucosamine transferase: murG (BCAN_A1464).
* UDP-N-acetylmuramoyl-L-alanyl-D-glutamate => UDP-N-acetylmuramoyl-L-alanyl-gamma-D-glutamyl-meso-2,6-diaminopimelate. ATP + UDP-N-acetylmuramoyl-L-alanyl-D-glutamate + meso-2,6-Diaminoheptanedioate <=> ADP + Orthophosphate + UDP-N-acetylmuramoyl-L-alanyl-gamma-D-glutamyl-meso-2,6-diaminopimelate (R02788, EC 6.3.2.13). Catalysed by UDP-N-acetylmuramoyl-L-alanyl-D-glutamate--2,6-diaminopimelate ligase: murE (BCAN_A1469).
* UDP-N-acetylmuramoyl-L-alanyl-gamma-D-glutamyl-meso-2,6-diaminopimelate + D-Alanyl-D-alanine => UDP-N-acetylmuramoyl-L-alanyl-D-glutamyl-6-carboxy-L-lysyl-D-alanyl-D-alanine. ATP + UDP-N-acetylmuramoyl-L-alanyl-gamma-D-glutamyl-meso-2,6-diaminopimelate + D-Alanyl-D-alanine <=> ADP + Orthophosphate + UDP-N-acetylmuramoyl-L-alanyl-D-glutamyl-6-carboxy-L-lysyl-D-alanyl-D-alanine (R04617, EC 6.3.2.10). Catalysed by UDP-N-acetylmuramoyl-tripeptide--D-alanyl-D-alanine ligase: murF.
* UDP-N-acetylmuramoyl-L-alanyl-D-glutamyl-6-carboxy-L-lysyl-D-alanyl-D-alanine + di-trans,poly-cis-Undecaprenyl phosphate => Undecaprenyl-diphospho-N-acetylmuramoyl-L-alanyl-D-glutamyl-meso-2,6-diaminopimeloyl-D-alanyl-D-alanine. UDP-N-acetylmuramoyl-L-alanyl-D-glutamyl-6-carboxy-L-lysyl-D-alanyl-D-alanine + di-trans,poly-cis-Undecaprenyl phosphate <=> UMP + Undecaprenyl-diphospho-N-acetylmuramoyl-L-alanyl-D-glutamyl-meso-2,6-diaminopimeloyl-D-alanyl-D-alanine (R05630, EC 2.7.8.13). Catalysed by phospho-N-acetylmuramoyl-pentapeptide-transferase: mraY.
* Undecaprenyl-diphospho-N-acetylmuramoyl-L-alanyl-D-glutamyl-meso-2,6-diaminopimeloyl-D-alanyl-D-alanine => Undecaprenyl-diphospho-N-acetylmuramoyl-(N-acetylglucosamine)-L-alanyl-D-glutamyl-meso-2,6-diaminopimeloyl-D-alanyl-D-alanine. Undecaprenyl-diphospho-N-acetylmuramoyl-L-alanyl-D-glutamyl-meso-2,6-diaminopimeloyl-D-alanyl-D-alanine + UDP-N-acetyl-alpha-D-glucosamine <=> Undecaprenyl-diphospho-N-acetylmuramoyl-(N-acetylglucosamine)-L-alanyl-D-glutamyl-meso-2,6-diaminopimeloyl-D-alanyl-D-alanine + UDP (R05032, EC 2.4.1.227). Catalysed by UDP-N-acetylglucosamine--N-acetylmuramyl-(pentapeptide) pyrophosphoryl-undecaprenol N-acetylglucosamine transferase: murG.
* UDP-N-acetyl-3-(1-carboxyvinyl)-D-glucosamine => UDP-N-acetylmuramate. UDP-N-acetylmuramate + NADP+ <=> UDP-N-acetyl-3-(1-carboxyvinyl)-D-glucosamine + NADPH + H+ (R03192, EC 1.3.1.98). Catalysed by UDP-N-acetylmuramate dehydrogenase: murB.
* D-Alanine <=> D-Alanyl-D-alanine. ATP + 2 D-Alanine <=> ADP + Orthophosphate + D-Alanyl-D-alanine (R01150, EC 6.3.2.4). Catalysed by D-alanine-D-alanine ligase: BCAN_A1292, BCAN_A1461.
* trans,trans-Farnesyl diphosphate => di-trans,poly-cis-Undecaprenyl diphosphate. trans,trans-Farnesyl diphosphate + 8 Isopentenyl diphosphate <=> di-trans,poly-cis-Undecaprenyl diphosphate + 8 Diphosphate (R06447, EC 2.5.1.31). Catalysed by undecaprenyl diphosphate synthase: uppS (BCAN_A1176).
* di-trans,poly-cis-Undecaprenyl diphosphate => di-trans,poly-cis-Undecaprenyl phosphate. di-trans,poly-cis-Undecaprenyl diphosphate + H2O <=> di-trans,poly-cis-Undecaprenyl phosphate + Orthophosphate (R05627, EC 3.6.1.27). Catalysed by undecaprenyl-diphosphatase: BCAN_B1063.

Other genes on the map
* mtgA (BCAN_A1814): monofunctional biosynthetic peptidoglycan transglycosylase [K03814; EC 2.4.99.28]
* BCAN_A0120: penicillin-binding protein, 1A family [K05366; EC 2.4.99.28, 3.4.16.4]
* BCAN_A0597: penicillin-binding protein, 1A family [K05366; EC 2.4.99.28, 3.4.16.4]
* BCAN_A0928: penicillin-binding protein, 1A family [K05366; EC 2.4.99.28, 3.4.16.4]
* BCAN_A1465: cell division protein FtsW [K03588; EC 2.4.99.28]
* penA (BCAN_A1470): Penicillin-binding protein 2 [K03587; EC 3.4.16.4]
* BCAN_A1008: Serine-type D-Ala-D-Ala carboxypeptidase [K07258; EC 3.4.16.4]
* BCAN_A1190: Serine-type D-Ala-D-Ala carboxypeptidase [K07258; EC 3.4.16.4]

Compounds on the reference map, across all species
UDP-N-acetyl-alpha-D-glucosamine; D-Alanine; trans,trans-Farnesyl diphosphate; UDP-N-acetylmuramoyl-L-alanyl-D-glutamate; D-Alanyl-D-alanine; UDP-N-acetylmuramate; UDP-N-acetylmuramoyl-L-alanine; di-trans,poly-cis-Undecaprenyl diphosphate; UDP-N-acetyl-3-(1-carboxyvinyl)-D-glucosamine; UDPMurNAc(oyl-L-Ala-D-gamma-Glu-L-Lys-D-Ala-D-Ala); MurAc(oyl-L-Ala-D-gamma-Glu-L-Lys-D-Ala-D-Ala)-diphospho-undecaprenol; UDP-N-acetylmuramoyl-L-alanyl-gamma-D-glutamyl-meso-2,6-diaminopimelate; UDP-N-acetylmuramoyl-L-alanyl-D-glutamyl-6-carboxy-L-lysyl-D-alanyl-D-alanine; UDP-N-acetylmuramoyl-L-alanyl-gamma-D-glutamyl-L-lysine; Undecaprenyl-diphospho-N-acetylmuramoyl-(N-acetylglucosamine)-L-alanyl-gamma-D-glutamyl-L-lysyl-D-alanyl-D-alanine; Undecaprenyl-diphospho-N-acetylmuramoyl-(N-acetylglucosamine)-L-alanyl-D-isoglutaminyl-L-lysyl-D-alanyl-D-alanine; Undecaprenyl-diphospho-N-acetylmuramoyl-(N-acetylglucosamine)-L-alanyl-D-isoglutaminyl-L-lysyl-(glycyl)5-D-alanyl-D-alanine; Crosslinked peptidoglycan; Undecaprenyl-diphospho-N-acetylmuramoyl-L-alanyl-D-glutamyl-meso-2,6-diaminopimeloyl-D-alanyl-D-alanine; Undecaprenyl-diphospho-N-acetylmuramoyl-(N-acetylglucosamine)-L-alanyl-D-glutamyl-meso-2,6-diaminopimeloyl-D-alanyl-D-alanine; Undecaprenyl-diphospho-N-acetylmuramoyl-(N-acetylglucosamine)-L-alanyl-D-isoglutaminyl-L-lysyl-(glycyl)-D-alanyl-D-alanine; Undecaprenyl-diphospho-N-acetylmuramoyl-(N-acetylglucosamine)-L-alanyl-D-isoglutaminyl-L-lysyl-(glycyl)3-D-alanyl-D-alanine; Undecaprenyl-diphospho-N-acetylmuramoyl-(N-acetylglucosamine)-L-alanyl-gamma-D-glutamyl-L-lysyl-(L-alanyl-L-alanyl)-D-alanyl-D-alanine; Undecaprenyl-diphospho-N-acetylmuramoyl-(N-acetylglucosamine)-L-alanyl-gamma-D-glutamyl-L-lysyl-(L-alanyl)-D-alanyl-D-alanine; di-trans,poly-cis-Undecaprenyl phosphate; di-trans,poly-cis-Undecaprenol; UDP-N-acetyl-alpha-D-muramoyl-L-alanyl-L-glutamate

Related pathways
* D-Amino acid metabolism; Amino sugar and nucleotide sugar metabolism; Terpenoid backbone biosynthesis
